Flrt2
Organism: Rattus norvegicus
Protein name: Leucine-rich repeat transmembrane protein FLRT2

Ligands in cell-cell communication lists:
Flrt2 (Leucine-rich repeat transmembrane protein FLRT2): listed by ConnectomeDB2025; inferred from the human pair; PMID 16440004
Fn1 (Fibronectin): listed by ConnectomeDB2025; inferred from the human pair; PMID 24585683
Unc5a (Netrin receptor UNC5A): listed by ConnectomeDB2025; inferred from the human pair; PMID 26633812
Unc5b (Netrin receptor UNC5B): listed by ConnectomeDB2025; inferred from the human pair; PMID 21673655, 26633812
Unc5c (Netrin receptor UNC5C): listed by ConnectomeDB2025; inferred from the human pair; PMID 26633812
Unc5d (Netrin receptor UNC5D): listed by ConnectomeDB2025; inferred from the human pair; PMID 21673655, 26633812